Organism: Desulfuromusa kysingii. Proteins placed by automatic annotation (unreviewed entries).

Sub-pathway: (S)-malate from fumarate
Step 1 of 1: fumarate hydratase (EC 4.2.1.2). Genes: fumC (SAMN05660420_00017, A0A1H3VG42)
  (S)-malate = fumarate + H2O [RHEA:12460]

Sub-pathway: isocitrate from oxaloacetate
Step 2 of 2: aconitate hydratase (EC 4.2.1.3); 2-methylisocitrate dehydratase (EC 4.2.1.99). Genes: SAMN05660420_01859 (A0A1H4AJ07), SAMN05660420_03287 (A0A1H4EAJ7)
  citrate = D-threo-isocitrate [RHEA:10336]
  (2S,3R)-3-hydroxybutane-1,2,3-tricarboxylate = 2-methyl-cis-aconitate + H2O [RHEA:17941]

Sub-pathway: succinate from succinyl-CoA (ligase route)
Step 1 of 1: succinate--CoA ligase (ADP-forming) (EC 6.2.1.5); succinate--CoA ligase (GDP-forming) (EC 6.2.1.4). Genes: sucC (SAMN05660420_00072, A0A1H3VHZ4), sucD (SAMN05660420_00073, A0A1H3VI13)
  succinate + ATP + CoA = succinyl-CoA + ADP + phosphate [RHEA:17661]
  GTP + succinate + CoA = succinyl-CoA + GDP + phosphate [RHEA:22120]

Not placed at a step:
Other members. Genes: SAMN05660420_01078 (A0A1H3Y5M6), SAMN05660420_02017 (A0A1H4AWW6)

Pathway: tricarboxylic acid cycle (carbohydrate metabolism) in Desulfuromusa kysingii.
